Spermidine biosynthesis in Thiosulfatimonas sediminis

Class: Amine and polyamine biosynthesis. Proteins placed by automatic annotation (unreviewed entries).

Sub-pathway: spermidine from putrescine
Step 1 of 1: spermidine synthase (EC 2.5.1.16). Genes: speE (THMIRHAS_03300, A0A6F8PSE4)
  S-adenosyl 3-(methylsulfanyl)propylamine + putrescine = S-methyl-5'-thioadenosine + spermidine + H(+) [RHEA:12721]
